A KEGG organism pathway
Organism: Shewanella livingstonensis (Prokaryotes > Bacteria > other Gammaproteobacteria > Shewanella)
Projected from a reference pathway through KEGG orthologs, so not all of it need apply to this organism.

Reaction sequence 1:
1. Phosphoenolpyruvate + CO2 => Oxaloacetate. Orthophosphate + Oxaloacetate <=> H2O + Phosphoenolpyruvate + CO2 (R00345, EC 4.1.1.31). Catalysed by phosphoenolpyruvate carboxylase: EGC82_02160.
2. Oxaloacetate => (S)-Malate. (S)-Malate + NAD+ <=> Oxaloacetate + NADH + H+ (R00342, EC 1.1.1.37). Catalysed by malate dehydrogenase: EGC82_05100.

Reaction sequence 2 (genes listed for only part of it):
1. CO2 + D-Ribulose 1,5-bisphosphate => 3-Phospho-D-glycerate. Reaction R00024. No gene is listed for this step.
2. 3-Phospho-D-glycerate => 3-Phospho-D-glyceroyl phosphate. ATP + 3-Phospho-D-glycerate <=> ADP + 3-Phospho-D-glyceroyl phosphate (R01512, EC 2.7.2.3). Catalysed by phosphoglycerate kinase: EGC82_18350.
3. 3-Phospho-D-glyceroyl phosphate => D-Glyceraldehyde 3-phosphate. D-Glyceraldehyde 3-phosphate + Orthophosphate + NAD+ <=> 3-Phospho-D-glyceroyl phosphate + NADH + H+ (R01061, EC 1.2.1.12). Catalysed by glyceraldehyde 3-phosphate dehydrogenase (phosphorylating): EGC82_11835, gap (EGC82_11845).
4. D-Glyceraldehyde 3-phosphate <=> Glycerone phosphate (R01015, EC 5.3.1.1). Catalysed by triosephosphate isomerase (TIM): EGC82_06615.
5. D-Glyceraldehyde 3-phosphate + Glycerone phosphate => D-Fructose 1,6-bisphosphate. D-Fructose 1,6-bisphosphate <=> Glycerone phosphate + D-Glyceraldehyde 3-phosphate (R01068, EC 4.1.2.13). Catalysed by fructose-bisphosphate aldolase, class II: EGC82_18345.
6. D-Fructose 1,6-bisphosphate => D-Fructose 6-phosphate. D-Fructose 1,6-bisphosphate + H2O <=> D-Fructose 6-phosphate + Orthophosphate (R00762, EC 3.1.3.11). Catalysed by fructose-1,6-bisphosphatase I: EGC82_04165.
7. D-Fructose 6-phosphate + D-Glyceraldehyde 3-phosphate <=> D-Erythrose 4-phosphate + D-Xylulose 5-phosphate (R01067, EC 2.2.1.1). Catalysed by transketolase: tkt (EGC82_18360).
8. D-Erythrose 4-phosphate + Glycerone phosphate => Sedoheptulose 1,7-bisphosphate. Sedoheptulose 1,7-bisphosphate <=> Glycerone phosphate + D-Erythrose 4-phosphate (R01829, EC 4.1.2.13). Catalysed by fructose-bisphosphate aldolase, class II: EGC82_18345.
9. From the product of step 7: D-Erythrose 4-phosphate + D-Fructose 6-phosphate => Sedoheptulose 7-phosphate + D-Glyceraldehyde 3-phosphate. Sedoheptulose 7-phosphate + D-Glyceraldehyde 3-phosphate <=> D-Erythrose 4-phosphate + D-Fructose 6-phosphate (R08575, EC 2.2.1.2). Catalysed by transaldolase: tal (EGC82_11050), tal (EGC82_16675).
10. From the product of step 8: Sedoheptulose 1,7-bisphosphate => Sedoheptulose 7-phosphate. Reaction R01845. No gene is listed for this step.
11. Sedoheptulose 7-phosphate + D-Glyceraldehyde 3-phosphate <=> D-Ribose 5-phosphate + D-Xylulose 5-phosphate (R01641, EC 2.2.1.1). Catalysed by transketolase: tkt.
12. D-Ribose 5-phosphate <=> D-Ribulose 5-phosphate (R01056, EC 5.3.1.6). Catalysed by ribose 5-phosphate isomerase A: rpiA (EGC82_05895).
13. From the product of step 11: D-Xylulose 5-phosphate => D-Ribulose 5-phosphate. D-Ribulose 5-phosphate <=> D-Xylulose 5-phosphate (R01529, EC 5.1.3.1). Catalysed by ribulose-phosphate 3-epimerase: EGC82_03365.
14. D-Ribulose 5-phosphate => D-Ribulose 1,5-bisphosphate. ATP + D-Ribulose 5-phosphate <=> ADP + D-Ribulose 1,5-bisphosphate (R01523, EC 2.7.1.19). Catalysed by phosphoribulokinase: EGC82_18765.

Further reactions:
* Oxaloacetate => Phosphoenolpyruvate. ATP + Oxaloacetate <=> ADP + Phosphoenolpyruvate + CO2 (R00341, EC 4.1.1.49). Catalysed by phosphoenolpyruvate carboxykinase (ATP): EGC82_01655.
* (S)-Malate <=> Pyruvate + CO2. (S)-Malate + NADP+ <=> Pyruvate + CO2 + NADPH + H+ (R00216, EC 1.1.1.40). Catalysed by malate dehydrogenase (oxaloacetate-decarboxylating)(NADP+): EGC82_03055.

The pathway described above: Carbon fixation in photosynthetic organisms - Shewanella livingstonensis
KEGG pathway slj00710
Class: Metabolism > Energy metabolism

Modules complete in this genome:
* CAM (Crassulacean acid metabolism), dark (M00168)
